A KEGG organism pathway
Organism: Burkholderia latens (Prokaryotes > Bacteria > Betaproteobacteria > Burkholderia)
Genes are placed on KEGG's reference pathway by orthology. The organism may not use every step.

[Genes]
* WK25_00060: 16S ribosomal RNA [K01977]
* WK25_01080: 16S ribosomal RNA [K01977]
* WK25_02605: 16S ribosomal RNA [K01977]
* WK25_10805: 16S ribosomal RNA [K01977]
* WK25_17865: 16S ribosomal RNA [K01977]
* WK25_28305: 16S ribosomal RNA [K01977]
* WK25_00055: 23S ribosomal RNA [K01980]
* WK25_01065: 23S ribosomal RNA [K01980]
* WK25_02610: 23S ribosomal RNA [K01980]
* WK25_10790: 23S ribosomal RNA [K01980]
* WK25_17850: 23S ribosomal RNA [K01980]
* WK25_28290: 23S ribosomal RNA [K01980]
* WK25_00050: 5S ribosomal RNA [K01985]
* WK25_01060: 5S ribosomal RNA [K01985]
* WK25_02615: 5S ribosomal RNA [K01985]
* WK25_10785: 5S ribosomal RNA [K01985]
* WK25_17845: 5S ribosomal RNA [K01985]
* WK25_28285: 5S ribosomal RNA [K01985]
* rpsA (WK25_04945): 30S ribosomal protein S1 [K02945]
* WK25_09730: 30S ribosomal protein S2 [K02967]
* WK25_00930: 30S ribosomal protein S3 [K02982]
* WK25_00835: 30S ribosomal protein S4 [K02986]
* WK25_00875: 30S ribosomal protein S5 [K02988]
* WK25_09070: 30S ribosomal protein S6 [K02990]
* WK25_00980: 30S ribosomal protein S7 [K02992]
* WK25_00890: 30S ribosomal protein S8 [K02994]
* WK25_03265: 30S ribosomal protein S9 [K02996]
* rpsJ (WK25_00965): 30S ribosomal protein S10 [K02946]
* WK25_00840: 30S ribosomal protein S11 [K02948]
* WK25_00985: 30S ribosomal protein S12 [K02950]
* WK25_00845: 30S ribosomal protein S13 [K02952]
* WK25_00895: 30S ribosomal protein S14 [K02954]
* WK25_10995: 30S ribosomal protein S15 [K02956]
* rpsP (WK25_05055): 30S ribosomal protein S16 [K02959]
* WK25_00915: 30S ribosomal protein S17 [K02961]
* WK25_09060: 30S ribosomal protein S18 [K02963]
* WK25_00940: 30S ribosomal protein S19 [K02965]
* WK25_12380: 30S ribosomal protein S20 [K02968]
* WK25_01515: 30S ribosomal protein S21 [K02970]
* WK25_22050: 30S ribosomal protein S21 [K02970]
* WK25_01015: 50S ribosomal protein L1 [K02863]
* WK25_00945: 50S ribosomal protein L2 [K02886]
* WK25_00960: 50S ribosomal protein L3 [K02906]
* WK25_00955: 50S ribosomal protein L4 [K02926]
* WK25_00900: 50S ribosomal protein L5 [K02931]
* WK25_00885: 50S ribosomal protein L6 [K02933]
* WK25_09055: 50S ribosomal protein L9 [K02939]
* WK25_01010: 50S ribosomal protein L10 [K02864]
* WK25_01020: 50S ribosomal protein L11 [K02867]
* rplL (WK25_01005): 50S ribosomal protein L7/L12 [K02935]
* WK25_03260: 50S ribosomal protein L13 [K02871]
* WK25_00910: 50S ribosomal protein L14 [K02874]
* WK25_00865: 50S ribosomal protein L15 [K02876]
* WK25_00925: 50S ribosomal protein L16 [K02878]
* WK25_00825: 50S ribosomal protein L17 [K02879]
* WK25_00880: 50S ribosomal protein L18 [K02881]
* WK25_05070: 50S ribosomal protein L19 [K02884]
* rplT (WK25_07230): 50S ribosomal protein L20 [K02887]
* WK25_02810: 50S ribosomal protein L21 [K02888]
* WK25_00935: 50S ribosomal protein L22 [K02890]
* rplW (WK25_00950): 50S ribosomal protein L23 [K02892]
* rplX (WK25_00905): 50S ribosomal protein L24 [K02895]
* WK25_13520: 50S ribosomal protein L25 [K02897]
* rpmA (WK25_02815): 50S ribosomal protein L27 [K02899]
* rpmB (WK25_12135): 50S ribosomal protein L28 [K02902]
* WK25_00920: 50S ribosomal protein L29 [K02904]
* WK25_00870: 50S ribosomal protein L30 [K02907]
* rpmE2 (WK25_08875): 50S ribosomal protein L31 type B [K02909]
* rpmF (WK25_05310): 50S ribosomal protein L32 [K02911]
* rpmG (WK25_12140): 50S ribosomal protein L33 [K02913]
* WK25_15455: 50S ribosomal protein L34 [K02914]
* WK25_07225: 50S ribosomal protein L35 [K02916]
* WK25_00850: 50S ribosomal protein L36 [K02919]

Name of this pathway: Ribosome - Burkholderia latens
KEGG pathway blat03010
Class: Genetic Information Processing > Translation
